Molybdopterin biosynthesis in Sandaracinobacteroides saxicola M6

Genome GCF_014117445.1 (Alphaproteobacteria); 11 of 12 orthologous groups present.

- ModA, ABC-type molybdate transport system, periplasmic component (COG0725): H3309_RS11350 (WP_182294817.1, 249 aa)
- ModB, ABC-type molybdate transport system, permease component (COG4149): H3309_RS11345 (WP_182294816.1, 225 aa)
- ModC, ABC-type molybdate transport system, ATPase component (COG4148): H3309_RS11340 (WP_317983320.1, 213 aa)
- MoaA, GTP 3',8-cyclase MoaA (COG2896; EC 4.1.99.22): H3309_RS09885 (WP_182294565.1, 335 aa)
  GTP + AH2 + S-adenosyl-L-methionine = (8S)-3',8-cyclo-7,8-dihydroguanosine 5'-triphosphate + 5'-deoxyadenosine + L-methionine + A + H(+)
- MoaC, Molybdenum cofactor biosynthesis enzyme MoaC (COG0315; EC 4.6.1.17): H3309_RS10205 (WP_182294620.1, 155 aa)
  (8S)-3',8-cyclo-7,8-dihydroguanosine 5'-triphosphate = cyclic pyranopterin phosphate + diphosphate
- MoaE, Molybdopterin synthase catalytic subunit MoaE (COG0314; EC 2.8.1.12): H3309_RS07445 (WP_182298126.1, 155 aa)
  2 [molybdopterin-synthase sulfur-carrier protein]-C-terminal-Gly-aminoethanethioate + cyclic pyranopterin phosphate + H2O = molybdopterin + 2 [molybdopterin-synthase sulfur-carrier protein]-C-terminal Gly-Gly + 2 H(+)
- MoaD, Molybdopterin synthase sulfur carrier subunit MoaD (COG1977; EC 2.8.1.12): H3309_RS01810 (WP_182296976.1, 464 aa), H3309_RS07450 (WP_182298127.1, 83 aa)
  2 [molybdopterin-synthase sulfur-carrier protein]-C-terminal-Gly-aminoethanethioate + cyclic pyranopterin phosphate + H2O = molybdopterin + 2 [molybdopterin-synthase sulfur-carrier protein]-C-terminal Gly-Gly + 2 H(+)
- MobA, Molybdopterin-guanine dinucleotide biosynthesis protein A (COG0746; EC 2.7.7.77): H3309_RS05970 (WP_182297832.1, 170 aa)
  Mo-molybdopterin + GTP + H(+) = Mo-molybdopterin guanine dinucleotide + diphosphate
- ThiF, Molybdopterin biosynthesis adenylyltransferase (COG0476; EC 2.7.7.80): H3309_RS01810 (WP_182296976.1, 464 aa), H3309_RS15615 (WP_182295860.1, 250 aa)
  [molybdopterin-synthase sulfur-carrier protein]-C-terminal Gly-Gly + ATP + H(+) = [molybdopterin-synthase sulfur-carrier protein]-C-terminal Gly-Gly-AMP + diphosphate
- MoeA, Molybdopterin Mo-transferase (COG0303; EC 2.10.1.1): H3309_RS04435 (WP_182297562.1, 322 aa), H3309_RS10210 (WP_182294621.1, 393 aa)
  adenylyl-molybdopterin + molybdate = Mo-molybdopterin + AMP + H(+)
- MoaB, Molybdopterin adenylyltransferase MoaB/MogA (COG0521; EC 2.7.7.75): H3309_RS13855 (WP_182295294.1, 175 aa)
  molybdopterin + ATP + H(+) = adenylyl-molybdopterin + diphosphate
Not found in this genome: MobB (COG1763)
